Homologous recombination - Flavobacterium fluviale
KEGG pathway ffl03440
Organism: Flavobacterium fluviale (Prokaryotes > Bacteria > Bacteroidota > Flavobacterium)
Derived from the reference map by orthology, which does not show that the pathway is active here.
Class: Genetic Information Processing > Replication and repair

[Genes]
recJ (HYN86_02845): single-stranded-DNA-specific exonuclease RecJ [K07462; EC 3.1.-.-]
HYN86_14340: single-stranded DNA-binding protein [K03111]
HYN86_03955: single-stranded DNA-binding protein [K03111]
HYN86_07125: single-stranded DNA-binding protein [K03111]
HYN86_01060: DNA replication and repair protein RecF [K03629]
recO (HYN86_03230): DNA repair protein RecO [K03584]
HYN86_01790: recombination protein RecR [K06187]
recA (HYN86_04445): recombinase RecA [K03553]
HYN86_07585: DNA polymerase I [K02335; EC 2.7.7.7]
HYN86_07730: Holliday junction branch migration protein RuvA [K03550]
HYN86_07690: Holliday junction branch migration DNA helicase RuvB [K03551; EC 5.6.2.4]
HYN86_06365: crossover junction endodeoxyribonuclease RuvC [K01159; EC 3.1.21.10]
HYN86_14690: ATP-dependent DNA helicase RecG [K03655; EC 5.6.2.4]
HYN86_05785: transcriptional regulator [K03655; EC 5.6.2.4]
HYN86_14400: DNA polymerase III subunit alpha [K02337; EC 2.7.7.7]
HYN86_05945: DNA polymerase III subunit alpha [K02337; EC 2.7.7.7]
HYN86_09415: DNA polymerase III subunit alpha [K02337; EC 2.7.7.7]
dnaN (HYN86_15795): DNA polymerase III subunit beta [K02338; EC 2.7.7.7]
dnaX (HYN86_18265): DNA polymerase III subunit gamma/tau [K02343; EC 2.7.7.7]
holA (HYN86_14770): DNA polymerase III subunit delta [K02340; EC 2.7.7.7]
HYN86_04430: DNA polymerase III subunit delta' [K02341; EC 2.7.7.7]
HYN86_12760: exonuclease [K02342; EC 2.7.7.7]
HYN86_14995: 3'-5' exonuclease [K02342; EC 2.7.7.7]
HYN86_20610: 3'-5' exonuclease [K02342; EC 2.7.7.7]
HYN86_09210: DNA polymerase III subunit epsilon [K02342; EC 2.7.7.7]
HYN86_09410: DNA polymerase III subunit epsilon [K02342; EC 2.7.7.7]
HYN86_11580: 3'-5' exonuclease [K02342; EC 2.7.7.7]
priA (HYN86_12600): primosomal protein N' [K04066; EC 5.6.2.4]
